# Lipid metabolism > fatty acid biosynthesis > citrate shuttle > MPC pyruvate carrier complex > component MPC1

Organism: Sorghum bicolor
Source: MapMan bin assignment (PLAZA 5.0)

Genes assigned to this bin (3):
- LOC8061128 (mitochondrial pyruvate carrier 1)
- LOC8065381 (mitochondrial pyruvate carrier 1)
- Sobic.001G048832

Identifier: 5.1.1.5.1
Parent bin: Lipid metabolism > fatty acid biosynthesis > citrate shuttle > MPC pyruvate carrier complex
